Organism: Liquorilactobacillus ghanensis DSM 18630. Proteins placed by automatic annotation (unreviewed entries).

Sub-pathway: L-serine from 3-phospho-D-glycerate
Step 1 of 3: phosphoglycerate dehydrogenase (EC 1.1.1.95); 2-oxoglutarate reductase (EC 1.1.1.399). Genes: FC89_GL000797 (A0A0R1VKW6)
  (2R)-3-phosphoglycerate + NAD(+) = 3-phosphooxypyruvate + NADH + H(+) [RHEA:12641]
  (R)-2-hydroxyglutarate + NAD(+) = 2-oxoglutarate + NADH + H(+) [RHEA:49612]
Step 2 of 3: phosphoserine transaminase (EC 2.6.1.52). Genes: serC (FC89_GL000796, A0A0R1VWC8)
  O-phospho-L-serine + 2-oxoglutarate = 3-phosphooxypyruvate + L-glutamate [RHEA:14329]
  4-(phosphooxy)-L-threonine + 2-oxoglutarate = (R)-3-hydroxy-2-oxo-4-phosphooxybutanoate + L-glutamate [RHEA:16573]

Pathway: L-serine biosynthesis (amino-acid biosynthesis) in Liquorilactobacillus ghanensis DSM 18630.
